# Photosynthesis > photophosphorylation > photosystem I > PS-I complex > component PsaL

Organism: Anthoceros agrestis
Source: MapMan bin assignment (PLAZA 5.0)

Genes assigned to this bin (1):
- AagrBONN_evm.TU.Sc2ySwM_362.2854

Identifier: 1.1.4.2.12
Parent bin: Photosynthesis > photophosphorylation > photosystem I > PS-I complex
